Organism: Microbacterium saccharophilum. Proteins placed by automatic annotation (unreviewed entries).

Member: trehalose-phosphatase (EC 3.1.3.12). Genes: otsB (FVP74_05665, A0A5C8I759)
  alpha,alpha-trehalose 6-phosphate + H2O = alpha,alpha-trehalose + phosphate [RHEA:23420]
Other members. Genes: treZ (FVP74_02585, A0A5C8IA66)

Pathway: trehalose biosynthesis (glycan biosynthesis) in Microbacterium saccharophilum.
